MapMan bin: Protein translocation > nucleus > nucleocytoplasmic transport > nuclear pore complex (NPC) > central subcomplex > nucleoporin (NUP98)
Species: Sequoiadendron giganteum
Database: MapMan bin assignment (PLAZA 5.0)
Identifier: 23.5.1.1.6.1
Parent bin: Protein translocation > nucleus > nucleocytoplasmic transport > nuclear pore complex (NPC) > central subcomplex

Genes assigned to this bin (5):
SEGI_02716, SEGI_09192, SEGI_12909, SEGI_13855, SEGI_22488
